MapMan bin: Chromatin organisation > nucleosome remodeling > ISWI chromatin remodeling complexes > ISWI-CDM complex > component DDP
Species: Physcomitrium patens
Database: MapMan bin assignment (PLAZA 5.0)
Identifier: 12.4.2.2.1
Parent bin: Chromatin organisation > nucleosome remodeling > ISWI chromatin remodeling complexes > ISWI-CDM complex

Genes assigned to this bin (1):
- LOC112284222 (DDT domain-containing protein PTM)
